Isopentenyl diphosphate biosynthesis via mevalonate pathway in Miniimonas arenae

Class: Isoprenoid biosynthesis. Proteins placed by automatic annotation (unreviewed entries).

Other members. Genes: mvk (FH969_12510, A0A5C5B9M5), FH969_12500 (A0A5C5BAY6)
